Aminoacyl-tRNA biosynthesis - Terrisporobacter petrolearius
KEGG pathway tpet00970
Organism: Terrisporobacter petrolearius (Prokaryotes > Bacteria > Clostridia > Terrisporobacter)
Derived from the reference map by orthology, which does not show that the pathway is active here.
Class: Genetic Information Processing > Translation

## Reactions
* L-Tyrosine => L-Tyrosyl-tRNA(Tyr). ATP + L-Tyrosine + tRNA(Tyr) <=> AMP + Diphosphate + L-Tyrosyl-tRNA(Tyr) (R02918, EC 6.1.1.1). Catalysed by tyrosyl-tRNA synthetase: tyrS (TPHSE_02150).
* L-Alanine => L-Alanyl-tRNA. ATP + L-Alanine + tRNA(Ala) <=> AMP + Diphosphate + L-Alanyl-tRNA (R03038, EC 6.1.1.7). Catalysed by alanyl-tRNA synthetase: alaS_1 (TPHSE_13210), alaS_2 (TPHSE_28840).
* L-Arginine => L-Arginyl-tRNA(Arg). ATP + L-Arginine + tRNA(Arg) <=> AMP + Diphosphate + L-Arginyl-tRNA(Arg) (R03646, EC 6.1.1.19). Catalysed by arginyl-tRNA synthetase: argS (TPHSE_37450).
* L-Aspartate => L-Aspartyl-tRNA(Asn). ATP + L-Aspartate + tRNA(Asn) <=> AMP + Diphosphate + L-Aspartyl-tRNA(Asn) (R03647, EC 6.1.1.23). Catalysed by nondiscriminating aspartyl-tRNA synthetase: aspS2 (TPHSE_15840).
* L-Asparagine => L-Asparaginyl-tRNA(Asn). ATP + L-Asparagine + tRNA(Asn) <=> AMP + Diphosphate + L-Asparaginyl-tRNA(Asn) (R03648, EC 6.1.1.22). Catalysed by asparaginyl-tRNA synthetase: asnS (TPHSE_13060).
* L-Asparaginyl-tRNA(Asn) => L-Aspartyl-tRNA(Asn). L-Asparaginyl-tRNA(Asn) + L-Glutamate + Orthophosphate + ADP <=> L-Aspartyl-tRNA(Asn) + L-Glutamine + ATP + H2O (R04212, EC 6.3.5.6). Catalysed by aspartyl-tRNA(Asn)/glutamyl-tRNA(Gln) amidotransferase subunit A: gatA_2 (TPHSE_15860); aspartyl-tRNA(Asn)/glutamyl-tRNA(Gln) amidotransferase subunit B: gatB_2 (TPHSE_15870); aspartyl-tRNA(Asn)/glutamyl-tRNA(Gln) amidotransferase subunit C: gatC_2 (TPHSE_15850).
* L-Cysteine => L-Cysteinyl-tRNA(Cys). ATP + L-Cysteine + tRNA(Cys) <=> AMP + Diphosphate + L-Cysteinyl-tRNA(Cys) (R03650, EC 6.1.1.16). Catalysed by cysteinyl-tRNA synthetase: cysS_1 (TPHSE_00980), cysS_2 (TPHSE_23800).
* L-Glutamate => L-Glutamyl-tRNA(Gln). ATP + L-Glutamate + tRNA(Gln) <=> AMP + Diphosphate + L-Glutamyl-tRNA(Gln) (R03651, EC 6.1.1.24). Catalysed by nondiscriminating glutamyl-tRNA synthetase: gltX (TPHSE_00970).
* L-Glutamine => Glutaminyl-tRNA. ATP + L-Glutamine + tRNA(Gln) <=> AMP + Diphosphate + Glutaminyl-tRNA (R03652, EC 6.1.1.18). Catalysed by glutaminyl-tRNA synthetase: glnS (TPHSE_22980).
* Glutaminyl-tRNA => L-Glutamyl-tRNA(Gln). Glutaminyl-tRNA + L-Glutamate + Orthophosphate + ADP <=> L-Glutamyl-tRNA(Gln) + L-Glutamine + ATP + H2O (R03905, EC 6.3.5.7). Catalysed by aspartyl-tRNA(Asn)/glutamyl-tRNA(Gln) amidotransferase subunit A: gatA_2; aspartyl-tRNA(Asn)/glutamyl-tRNA(Gln) amidotransferase subunit B: gatB_2; aspartyl-tRNA(Asn)/glutamyl-tRNA(Gln) amidotransferase subunit C: gatC_2.
* Glycine => Glycyl-tRNA(Gly). ATP + Glycine + tRNA(Gly) <=> AMP + Diphosphate + Glycyl-tRNA(Gly) (R03654, EC 6.1.1.14). Catalysed by glycyl-tRNA synthetase alpha chain: glyQ (TPHSE_32490); glycyl-tRNA synthetase beta chain: glyS (TPHSE_32480).
* L-Histidine => L-Histidyl-tRNA(His). ATP + L-Histidine + tRNA(His) <=> AMP + Diphosphate + L-Histidyl-tRNA(His) (R03655, EC 6.1.1.21). Catalysed by histidyl-tRNA synthetase: hisS (TPHSE_36370).
* L-Isoleucine => L-Isoleucyl-tRNA(Ile). ATP + L-Isoleucine + tRNA(Ile) <=> AMP + Diphosphate + L-Isoleucyl-tRNA(Ile) (R03656, EC 6.1.1.5). Catalysed by isoleucyl-tRNA synthetase: mupA (TPHSE_30430).
* L-Leucine => L-Leucyl-tRNA. ATP + L-Leucine + tRNA(Leu) <=> AMP + Diphosphate + L-Leucyl-tRNA (R03657, EC 6.1.1.4). Catalysed by leucyl-tRNA synthetase: leuS (TPHSE_33030).
* L-Lysine => L-Lysyl-tRNA. ATP + L-Lysine + tRNA(Lys) <=> AMP + Diphosphate + L-Lysyl-tRNA (R03658, EC 6.1.1.6). Catalysed by lysyl-tRNA synthetase, class II: lysS (TPHSE_39380).
* L-Methionine => L-Methionyl-tRNA. ATP + L-Methionine + tRNA(Met) <=> AMP + Diphosphate + L-Methionyl-tRNA (R03659, EC 6.1.1.10). Catalysed by methionyl-tRNA synthetase: metG (TPHSE_01870).
* L-Methionyl-tRNA + 10-Formyltetrahydrofolate <=> Tetrahydrofolate + N-Formylmethionyl-tRNA (R03940, EC 2.1.2.9). Catalysed by methionyl-tRNA formyltransferase: fmt_1 (TPHSE_30220), fmt_2 (TPHSE_34910).
* L-Phenylalanine => L-Phenylalanyl-tRNA(Phe). ATP + L-Phenylalanine + tRNA(Phe) <=> AMP + Diphosphate + L-Phenylalanyl-tRNA(Phe) (R03660, EC 6.1.1.20). Catalysed by phenylalanyl-tRNA synthetase alpha chain: pheS (TPHSE_37520); phenylalanyl-tRNA synthetase beta chain: pheT (TPHSE_37510).
* L-Proline => L-Prolyl-tRNA(Pro). ATP + L-Proline + tRNA(Pro) <=> AMP + Diphosphate + L-Prolyl-tRNA(Pro) (R03661, EC 6.1.1.15). Catalysed by prolyl-tRNA synthetase: proS (TPHSE_00960).
* L-Serine => L-Seryl-tRNA(Ser). ATP + L-Serine + tRNA(Ser) <=> AMP + Diphosphate + L-Seryl-tRNA(Ser) (R03662, EC 6.1.1.11). Catalysed by seryl-tRNA synthetase: serS (TPHSE_30510).
* L-Threonine => L-Threonyl-tRNA(Thr). ATP + L-Threonine + tRNA(Thr) <=> AMP + Diphosphate + L-Threonyl-tRNA(Thr) (R03663, EC 6.1.1.3). Catalysed by threonyl-tRNA synthetase: thrZ (TPHSE_37600).
* L-Tryptophan => L-Tryptophanyl-tRNA(Trp). ATP + L-Tryptophan + tRNA(Trp) <=> AMP + Diphosphate + L-Tryptophanyl-tRNA(Trp) (R03664, EC 6.1.1.2). Catalysed by tryptophanyl-tRNA synthetase: trpS2 (TPHSE_03870).
* L-Valine => L-Valyl-tRNA(Val). ATP + L-Valine + tRNA(Val) <=> AMP + Diphosphate + L-Valyl-tRNA(Val) (R03665, EC 6.1.1.9). Catalysed by valyl-tRNA synthetase: valS (TPHSE_03740).
* L-Aspartate => L-Aspartyl-tRNA(Asp). tRNA(Asp) + L-Aspartate + ATP <=> L-Aspartyl-tRNA(Asp) + Diphosphate + AMP (R05577, EC 6.1.1.12, 6.1.1.23). Catalysed by aspartyl-tRNA synthetase: aspS (TPHSE_36360); nondiscriminating aspartyl-tRNA synthetase: aspS2.
* L-Glutamate => L-Glutamyl-tRNA(Glu). tRNA(Glu) + L-Glutamate + ATP <=> L-Glutamyl-tRNA(Glu) + Diphosphate + AMP (R05578, EC 6.1.1.24). Catalysed by nondiscriminating glutamyl-tRNA synthetase: gltX.
* L-Serine => L-Seryl-tRNA(Sec). ATP + L-Serine + tRNA(Sec) <=> AMP + Diphosphate + L-Seryl-tRNA(Sec) (R08218, EC 6.1.1.11). Catalysed by seryl-tRNA synthetase: serS.
* L-Seryl-tRNA(Sec) => L-Selenocysteinyl-tRNA(Sec). L-Seryl-tRNA(Sec) + Selenophosphoric acid <=> L-Selenocysteinyl-tRNA(Sec) + Orthophosphate (R08219, EC 2.9.1.1). Catalysed by L-seryl-tRNA(Ser) seleniumtransferase: selA (TPHSE_41000).

## Other genes on the map
* TPHSE_00410: tRNA-Asn [K14220]
* TPHSE_39030: tRNA-Asn [K14220]
* TPHSE_00440: tRNA-Glu [K14224]
* TPHSE_00650: tRNA-Glu [K14224]
* TPHSE_00490: tRNA-Tyr [K14236]
